# Photosynthesis > photophosphorylation > linear electron flow > ferredoxin-NADP reductase activity > ferredoxin-NADP reductase membrane-tethering > recruitment protein *(TROL)

Organism: Solanum tuberosum
Source: MapMan bin assignment (Mercator4 v7, UniTato)

Genes assigned to this bin (2):
- Soltu.DM.01G034770
- Soltu.DM.10G005580

Identifier: 1.1.5.2.3.1
Parent bin: Photosynthesis > photophosphorylation > linear electron flow > ferredoxin-NADP reductase activity > ferredoxin-NADP reductase membrane-tethering
